Valine, leucine and isoleucine degradation - Acidiferrobacter sp. SPIII_3
KEGG pathway acii00280
Organism: Acidiferrobacter sp. SPIII_3 (Prokaryotes > Bacteria > other Gammaproteobacteria > Acidiferrobacter)
The steps and any description are KEGG's general ones. This genome's genes are matched to them by orthology.
Class: Metabolism > Amino acid metabolism

Reactions
  L-Leucine <=> 4-Methyl-2-oxopentanoate. L-Leucine + 2-Oxoglutarate <=> 4-Methyl-2-oxopentanoate + L-Glutamate (R01090, EC 2.6.1.42). Catalysed by branched-chain amino acid aminotransferase: C4901_00405.
  Enzyme N6-(dihydrolipoyl)lysine => Enzyme N6-(lipoyl)lysine. Enzyme N6-(dihydrolipoyl)lysine + NAD+ <=> Enzyme N6-(lipoyl)lysine + NADH + H+ (R07618, EC 1.8.1.4). Catalysed by dihydrolipoyl dehydrogenase: C4901_02900, C4901_03855, C4901_06830.
  2-Methylbut-2-enoyl-CoA => (2S,3S)-3-Hydroxy-2-methylbutanoyl-CoA. (2S,3S)-3-Hydroxy-2-methylbutanoyl-CoA <=> 2-Methylbut-2-enoyl-CoA + H2O (R04204, EC 4.2.1.17). Catalysed by 3-hydroxyacyl-CoA dehydrogenase / enoyl-CoA hydratase / 3-hydroxybutyryl-CoA epimerase: C4901_16795.
  (2S,3S)-3-Hydroxy-2-methylbutanoyl-CoA <=> 2-Methylacetoacetyl-CoA. (2S,3S)-3-Hydroxy-2-methylbutanoyl-CoA + NAD+ <=> 2-Methylacetoacetyl-CoA + NADH + H+ (R04203, EC 1.1.1.35). Catalysed by 3-hydroxyacyl-CoA dehydrogenase / enoyl-CoA hydratase / 3-hydroxybutyryl-CoA epimerase: C4901_16795.
  Acetyl-CoA <=> Acetoacetyl-CoA. 2 Acetyl-CoA <=> CoA + Acetoacetyl-CoA (R00238, EC 2.3.1.9). Catalysed by acetyl-CoA C-acetyltransferase: C4901_16800.
  2-Methylprop-2-enoyl-CoA => (S)-3-Hydroxyisobutyryl-CoA. 2-Methylprop-2-enoyl-CoA + H2O <=> (S)-3-Hydroxyisobutyryl-CoA (R04224, EC 4.2.1.17). Catalysed by 3-hydroxyacyl-CoA dehydrogenase / enoyl-CoA hydratase / 3-hydroxybutyryl-CoA epimerase: C4901_16795.
  3-Methylcrotonyl-CoA <=> 3-Hydroxyisovaleryl-CoA. 3-Hydroxyisovaleryl-CoA <=> 3-Methylcrotonyl-CoA + H2O (R04137, EC 4.2.1.17). Catalysed by 3-hydroxyacyl-CoA dehydrogenase / enoyl-CoA hydratase / 3-hydroxybutyryl-CoA epimerase: C4901_16795.
  L-Valine <=> 3-Methyl-2-oxobutanoic acid. L-Valine + 2-Oxoglutarate <=> 3-Methyl-2-oxobutanoic acid + L-Glutamate (R01214, EC 2.6.1.42). Catalysed by branched-chain amino acid aminotransferase: C4901_00405.
  L-Isoleucine <=> (S)-3-Methyl-2-oxopentanoic acid. L-Isoleucine + 2-Oxoglutarate <=> (S)-3-Methyl-2-oxopentanoic acid + L-Glutamate (R02199, EC 2.6.1.42). Catalysed by branched-chain amino acid aminotransferase: C4901_00405.
